MapMan bin: Cell wall organisation > cutin and suberin > cuticular lipid formation > acyl-reduction pathway
Species: Lactuca sativa
Database: MapMan bin assignment (PLAZA 5.0)
Identifier: 21.9.1.6
Parent bin: Cell wall organisation > cutin and suberin > cuticular lipid formation
Child terms with annotated genes: Cell wall organisation > cutin and suberin > cuticular lipid formation > acyl-reduction pathway > fatty acyl CoA reductase (4); Cell wall organisation > cutin and suberin > cuticular lipid formation > acyl-reduction pathway > wax ester synthase and diacylglycerol acyltransferase (4)

Cell wall organisation > cutin and suberin > cuticular lipid formation > acyl-reduction pathway > fatty acyl CoA reductase (4):
Lsat_1_v5_gn_2_95941, Lsat_1_v5_gn_2_96001, Lsat_1_v5_gn_6_27280, Lsat_1_v5_gn_6_41001

Cell wall organisation > cutin and suberin > cuticular lipid formation > acyl-reduction pathway > wax ester synthase and diacylglycerol acyltransferase (4):
- Lsat_1_v5_gn_7_47661
- Lsat_1_v5_gn_5_90540
- Lsat_1_v5_gn_5_90501
- Lsat_1_v5_gn_8_60101
